Nitrospira sp. isolate NOB03 (Dengtongchu/Genome-metabolic-model): Threonine and Lysine Metabolism
Organism: Nitrospira sp.
17 reactions and 16 genes.
The model file names no subsystems; reactions are grouped by the subsystem or pathway that their identifiers have in BiGG, VMH, KEGG or MetaCyc, so a group may be only a fragment of its pathway.

- Aminoacetone + H+ + NADH ⇌ 1-Aminopropan-2-ol + NAD+ in the cytosol. Aminopropanol dehydrogenase reversible (EC 1.1.1.75, 2.3.1.37), no gene assigned. Rhea 16517, 16518; KEGG R03759; MetaNetX MNXR95894.
- L-Aspartate + ATP ⇌ 4-Phospho-L-aspartate + ADP in the cytosol. Aspartate kinase (EC 2.7.2.4), encoded by MEX5217805_1 or MEX5219226_1. Rhea 23776, 23777; KEGG R00480; MetaNetX MNXR96085.
- L-Aspartate 4-semialdehyde + NADP+ + Phosphate ⇌ 4-Phospho-L-aspartate + H+ + NADPH in the cytosol. Aspartate-semialdehyde dehydrogenase (EC 1.2.1.11), encoded by MEX5217067_1. Rhea 24284, 24285; KEGG R02291; MetaNetX MNXR96039.
- L-Allo-threonine + NADP+ ⇌ L-2-Amino-3-oxobutanoate + H+ + NADPH in the cytosol. L-allo-threonine dehydrogenase (EC 1.1.1.381), no gene assigned. Rhea 30055, 30056; KEGG R10851; MetaNetX MNXR96121.
- L-Homoserine + NADP+ ⇌ L-Aspartate 4-semialdehyde + H+ + NADPH in the cytosol. Homoserine dehydrogenase (NADPH) (EC 1.1.1.3), encoded by MEX5217802_1 or MEX5219226_1. Rhea 15761, 15762; KEGG R01775; MetaNetX MNXR100734.
- L-Aspartate 4-semialdehyde + Pyruvate → 2,3-Dihydrodipicolinate + 2 H2O + H+ in the cytosol. Dihydrodipicolinate synthase, encoded by MEX5217974_1. Rhea 14845, 14846; MetaNetX MNXR125801.
- 2,3-Dihydrodipicolinate + H+ + NADPH → NADP+ + 2,3,4,5-Tetrahydrodipicolinate in the cytosol. Dihydrodipicolinate reductase (NADPH) (EC 1.3.1.26), encoded by MEX5217975_1. MetaNetX MNXR134418.
- H2O + Succinyl-CoA + 2,3,4,5-Tetrahydrodipicolinate → CoA + N-Succinyl-2-L-amino-6-oxoheptanedioate in the cytosol. Tetrahydrodipicolinate succinylase (EC 2.3.1.117), no gene assigned. Rhea 17325, 17326; KEGG R04365; MetaNetX MNXR104806.
- 2-Oxoglutarate + N-Succinyl-LL-2,6-diaminoheptanedioate ⇌ L-Glutamate + N-Succinyl-2-L-amino-6-oxoheptanedioate in the cytosol. Succinyldiaminopimelate transaminase (EC 2.6.1.17), encoded by MEX5217988_1 or MEX5220087_1. Rhea 11960, 11961; KEGG R04475; MetaNetX MNXR104301.
- H2O + N-Succinyl-LL-2,6-diaminoheptanedioate → LL-2,6-Diaminoheptanedioate + Succinate in the cytosol. Succinyl-diaminopimelate desuccinylase (EC 3.5.1.18), no gene assigned. Rhea 22608, 22609; KEGG R02734; MetaNetX MNXR104300.
- LL-2,6-Diaminoheptanedioate ⇌ Meso-2,6-Diaminoheptanedioate in the cytosol. Diaminopimelate epimerase (EC 5.1.1.7), encoded by MEX5217990_1. Rhea 15393, 15394; KEGG R02735; MetaNetX MNXR97143.
- Meso-2,6-Diaminoheptanedioate + H+ → CO2 + L-Lysine in the cytosol. Diaminopimelate decarboxylase (EC 4.1.1.20), encoded by MEX5217973_1. Rhea 15101, 15102; KEGG R00451; MetaNetX MNXR97141.
- L-Lysine ⇌ (3S)-3,6-Diaminohexanoate in the cytosol. Lysine 2,3-aminomutase (EC 5.4.3.2), encoded by MEX5217193_1. Rhea 19177, 19178; KEGG R00461; MetaNetX MNXR101254.
- H+ + L-Lysine → 1,5-Diaminopentane + CO2 in the cytosol. Lysine decarboxylase (EC 4.1.1.18), encoded by MEX5218239_1. Rhea 22352, 22353; KEGG R00462; MetaNetX MNXR101256.
- L-Allo-threonine → Acetaldehyde + Glycine in the cytosol. L-allo-Threonine Aldolase, encoded by MEX5216436_1 or MEX5218345_1.
- H2O + O-Phospho-L-homoserine → Phosphate + L-Threonine in the cytosol. Threonine synthase (EC 4.2.3.1), encoded by MEX5217803_1 or MEX5219748_1. Rhea 10840, 10841; KEGG R01466; MetaNetX MNXR104846.
- L-Threonine → Acetaldehyde + Glycine in the cytosol. Threonine aldolase (EC 4.1.2.48, 4.1.2.5), encoded by MEX5216436_1 or MEX5218345_1. Rhea 19625, 19626; KEGG R00751; MetaNetX MNXR104833.